Pathway: Glyoxylate and dicarboxylate metabolism - Geobacillus zalihae
KEGG pathway gza00630
Organism: Geobacillus zalihae (Prokaryotes > Bacteria > Bacilli > Geobacillus)
The steps and any description are KEGG's general ones. This genome's genes are matched to them by orthology.
Class: Metabolism > Carbohydrate metabolism

Glyoxylate cycle (module M00012, complete in this genome):
1. Acetyl-CoA + Oxaloacetate <=> Citrate. Citrate + CoA <=> Acetyl-CoA + H2O + Oxaloacetate (R00351, EC 2.3.3.5). Catalysed by 2-methylcitrate synthase: citZ (IC807_09895).
2. Citrate <=> cis-Aconitate. Citrate <=> cis-Aconitate + H2O (R01325, EC 4.2.1.3). Catalysed by aconitate hydratase A / 2-methylisocitrate dehydratase: acnA (IC807_02355).
3. cis-Aconitate <=> Isocitrate. Isocitrate <=> cis-Aconitate + H2O (R01900, EC 4.2.1.3). Catalysed by aconitate hydratase A / 2-methylisocitrate dehydratase: acnA.
4. Isocitrate => Glyoxylate. Isocitrate <=> Succinate + Glyoxylate (R00479, EC 4.1.3.1). Catalysed by isocitrate/methylisocitrate lyase: aceA (IC807_16930).
5. Acetyl-CoA + Glyoxylate <=> (S)-Malate. (S)-Malate + CoA <=> Acetyl-CoA + H2O + Glyoxylate (R00472, EC 2.3.3.9). Catalysed by malate synthase: IC807_03715.
6. (S)-Malate <=> Oxaloacetate. (S)-Malate + NAD+ <=> Oxaloacetate + NADH + H+ (R00342, EC 1.1.1.37). Catalysed by malate dehydrogenase: mdh (IC807_09885).

Propanoyl-CoA metabolism, propanoyl-CoA => succinyl-CoA (module M00741, partly present):
1. Propanoyl-CoA => (S)-Methylmalonyl-CoA. ATP + Propanoyl-CoA + HCO3- <=> ADP + Orthophosphate + (S)-Methylmalonyl-CoA (R01859, EC 6.4.1.3). Catalysed by propionyl-CoA carboxylase beta subunit: IC807_07840.
2. (S)-Methylmalonyl-CoA => (R)-Methylmalonyl-CoA. (R)-Methylmalonyl-CoA <=> (S)-Methylmalonyl-CoA (R02765, EC 5.1.99.1). Catalysed by methylmalonyl-CoA/ethylmalonyl-CoA epimerase: mce (IC807_07845).
3. (R)-Methylmalonyl-CoA <=> Succinyl-CoA (R00833, EC 5.4.99.2). Catalysed by methylmalonyl-CoA mutase: scpA (IC807_08000), IC807_08005.

Further reactions:
Acetyl-CoA => Acetoacetyl-CoA. 2 Acetyl-CoA <=> CoA + Acetoacetyl-CoA (R00238, EC 2.3.1.9). Catalysed by acetyl-CoA C-acetyltransferase: IC807_04355, IC807_13015.
(R)-3-Hydroxybutanoyl-CoA => Crotonoyl-CoA. (R)-3-Hydroxybutanoyl-CoA <=> Crotonoyl-CoA + H2O (R03027, EC 4.2.1.55). Catalysed by 3-hydroxybutyryl-CoA dehydratase: IC807_04635, IC807_06700.
(2S)-Ethylmalonyl-CoA <=> (2R)-Ethylmalonyl-CoA (R09979, EC 5.1.99.1). Catalysed by methylmalonyl-CoA/ethylmalonyl-CoA epimerase: mce.
Glycolate + Oxygen <=> Glyoxylate + Hydrogen peroxide (R00475, EC 1.1.3.15). Catalysed by glycolate dehydrogenase FAD-linked subunit: IC807_03710, glcD (IC807_15675); glycolate dehydrogenase FAD-binding subunit: IC807_03700; glycolate dehydrogenase iron-sulfur subunit: IC807_03705, IC807_15680.
Glycine => L-Serine. 5,10-Methylenetetrahydrofolate + Glycine + H2O <=> Tetrahydrofolate + L-Serine (R00945, EC 2.1.2.1). Catalysed by glycine hydroxymethyltransferase: IC807_12875.
Hydroxypyruvate => D-Glycerate. D-Glycerate + NAD+ <=> Hydroxypyruvate + NADH + H+ (R01388, EC 1.1.1.26). Catalysed by glyoxylate reductase: IC807_10970.
Glycine => Ammonia. Glycine + Tetrahydrofolate + NAD+ <=> 5,10-Methylenetetrahydrofolate + Ammonia + CO2 + NADH + H+ (R01221, EC 1.4.1.27). Catalysed by glycine cleavage system P protein (glycine dehydrogenase) subunit 1: gcvPA (IC807_08280); glycine cleavage system P protein (glycine dehydrogenase) subunit 2: gcvPB (IC807_08275); dihydrolipoyl dehydrogenase: lpdA (IC807_00965), lpdA (IC807_02760), lpdA (IC807_08045); glycine cleavage system T protein (aminomethyltransferase): gcvT (IC807_08285); glycine cleavage system H protein: gcvH (IC807_11175).
Formate <=> CO2. Formate + NAD+ <=> H+ + CO2 + NADH (R00519, EC 1.17.1.9). Catalysed by formate dehydrogenase major subunit: fdhF (IC807_16040).
Glycolate => Glyoxylate. Glycolate + Acceptor <=> Glyoxylate + Reduced acceptor (R00476, EC 1.1.99.14). Catalysed by glycolate dehydrogenase FAD-linked subunit: IC807_03710, glcD; glycolate dehydrogenase FAD-binding subunit: IC807_03700; glycolate dehydrogenase iron-sulfur subunit: IC807_03705, IC807_15680.
Glycolate <=> Glyoxylate. Glycolate + NAD+ <=> Glyoxylate + NADH + H+ (R00717, EC 1.1.1.26). Catalysed by glyoxylate reductase: IC807_10970.
L-Glutamate => L-Glutamine. ATP + L-Glutamate + Ammonia <=> ADP + Orthophosphate + L-Glutamine (R00253, EC 6.3.1.2). Catalysed by glutamine synthetase: glnA (IC807_02255), glnA (IC807_04255).
Hydroxypyruvate <=> 2-Hydroxy-3-oxopropanoate (R01394, EC 5.3.1.22). Catalysed by hydroxypyruvate isomerase: hyi (IC807_03690).
D-Glycerate => 2-Phospho-D-glycerate. D-Glycerate + ATP <=> 2-Phospho-D-glycerate + ADP (R08572, EC 2.7.1.165). Catalysed by glycerate 2-kinase: IC807_13315.
Acetate => Acetyl-CoA. ATP + Acetate + CoA <=> AMP + Diphosphate + Acetyl-CoA (R00235, EC 6.2.1.1). Catalysed by acetyl-CoA synthetase: IC807_10010, IC807_10150, acsA (IC807_10205).
4-Hydroxy-2-oxoglutarate <=> Pyruvate + Glyoxylate (R00470, EC 4.1.3.42). Catalysed by 2-dehydro-3-deoxyphosphogluconate aldolase / (4S)-4-hydroxy-2-oxoglutarate aldolase: IC807_05600.
N-Formylderivatives => Formate. 10-Formyltetrahydrofolate + H2O <=> Formate + Tetrahydrofolate (R00944, EC 3.5.1.10). Catalysed by formyltetrahydrofolate deformylase: purU (IC807_04780).
N-Formylderivatives => Formate. L-Formylkynurenine + H2O <=> Formate + L-Kynurenine (R01959, EC 3.5.1.9). Catalysed by arylformamidase: IC807_07780.
meso-Tartaric acid <=> 2-Hydroxy-3-oxosuccinate. meso-Tartaric acid + NAD+ <=> 2-Hydroxy-3-oxosuccinate + NADH + H+ (R02545, EC 1.1.1.93). Catalysed by tartrate dehydrogenase/decarboxylase / D-malate dehydrogenase: IC807_13220.
(R,R)-Tartaric acid <=> 2-Hydroxy-3-oxosuccinate. (R,R)-Tartaric acid + NAD+ <=> 2-Hydroxy-3-oxosuccinate + NADH + H+ (R06180, EC 1.1.1.93). Catalysed by tartrate dehydrogenase/decarboxylase / D-malate dehydrogenase: IC807_13220.

Modules complete in this genome:
Glyoxylate cycle (M00012)
Glycine cleavage system (M00621)
